1-deoxy-D-xylulose 5-phosphate biosynthesis in Dokdonella immobilis

Class: Metabolic intermediate biosynthesis. Proteins placed by automatic annotation (unreviewed entries).

Sub-pathway: 1-deoxy-D-xylulose 5-phosphate from D-glyceraldehyde 3-phosphate and pyruvate
Step 1 of 1: 1-deoxy-D-xylulose-5-phosphate synthase (EC 2.2.1.7). Genes: dxs (SAMN05216289_12234, A0A1I4Z402)
  D-glyceraldehyde 3-phosphate + pyruvate + H(+) = 1-deoxy-D-xylulose 5-phosphate + CO2 [RHEA:12605]
